Organism: Scopus umbretta. Proteins placed by automatic annotation (unreviewed entries).

Sub-pathway: N-acetylputrescine from putrescine
Step 1 of 1: diamine N-acetyltransferase (EC 2.3.1.57). Genes: Sat1 (SCOUMB_R09058, A0A7L4ICU8)
  an alkane-alpha,omega-diamine + acetyl-CoA = an N-acetylalkane-alpha,omega-diamine + CoA + H(+) [RHEA:11116]
  spermine + acetyl-CoA = N(1)-acetylspermine + CoA + H(+) [RHEA:33099]
  spermidine + acetyl-CoA = N(1)-acetylspermidine + CoA + H(+) [RHEA:28150]

Pathway: putrescine degradation (amine and polyamine degradation) in Scopus umbretta.
